Glycolysis in Leptidea sinapis

Class: Carbohydrate degradation. Proteins placed by automatic annotation (unreviewed entries).

Sub-pathway: D-glyceraldehyde 3-phosphate and glycerone phosphate from D-glucose
Step 1 of 4: hexokinase (EC 2.7.1.1); glucokinase (EC 2.7.1.2). Genes: LSINAPIS_LOCUS2594 (A0A5E4PX32), LSINAPIS_LOCUS6103 (A0A5E4Q6Y9)
  D-glucose + ATP = D-glucose 6-phosphate + ADP + H(+) [RHEA:17825]
  a D-hexose + ATP = a D-hexose 6-phosphate + ADP + H(+) [RHEA:22740]
  D-fructose + ATP = D-fructose 6-phosphate + ADP + H(+) [RHEA:16125]
Step 2 of 4: glucose-6-phosphate isomerase (EC 5.3.1.9). Genes: pgi (LSINAPIS_LOCUS4778, A0A5E4Q428)
  alpha-D-glucose 6-phosphate = beta-D-fructose 6-phosphate [RHEA:11816]
Step 3 of 4: 6-phosphofructokinase (EC 2.7.1.11). Genes: LSINAPIS_LOCUS1106 (A0A5E4PQZ9)
  beta-D-fructose 6-phosphate + ATP = beta-D-fructose 1,6-bisphosphate + ADP + H(+) [RHEA:16109]
Step 4 of 4: fructose-bisphosphate aldolase (EC 4.1.2.13). Genes: LSINAPIS_LOCUS8981 (A0A5E4QKX1)
  beta-D-fructose 1,6-bisphosphate = D-glyceraldehyde 3-phosphate + dihydroxyacetone phosphate [RHEA:14729]

Sub-pathway: D-glyceraldehyde 3-phosphate from glycerone phosphate
Step 1 of 1: triose-phosphate isomerase (EC 5.3.1.1). Genes: LSINAPIS_LOCUS1748 (A0A5E4PSJ3)
  D-glyceraldehyde 3-phosphate = dihydroxyacetone phosphate [RHEA:18585]

Sub-pathway: pyruvate from D-glyceraldehyde 3-phosphate
Step 2 of 5: phosphoglycerate kinase (EC 2.7.2.3). Genes: LSINAPIS_LOCUS12496 (A0A5E4QVL3)
  (2R)-3-phosphoglycerate + ATP = (2R)-3-phospho-glyceroyl phosphate + ADP [RHEA:14801]
Step 5 of 5: pyruvate kinase (EC 2.7.1.40). Genes: LSINAPIS_LOCUS8156 (A0A5E4QEP0), LSINAPIS_LOCUS8685 (A0A5E4QK75), LSINAPIS_LOCUS11796 (A0A5E4QVV8), LSINAPIS_LOCUS11795 (A0A5E4QWK8)
  pyruvate + ATP = phosphoenolpyruvate + ADP + H(+) [RHEA:18157]

Not placed at a step:
Other members. Genes: LSINAPIS_LOCUS441 (A0A5E4PMV2), LSINAPIS_LOCUS8982 (A0A5E4QHK8), LSINAPIS_LOCUS11593 (A0A5E4QVW8)
